MapMan bin: Photosynthesis > calvin cycle > ribulose-1,5-bisphosphat carboxylase/oxygenase (RuBisCo) activity
Species: Lotus japonicus
Database: MapMan bin assignment (MapMan store resource 543)
Identifier: 1.2.1
Parent bin: Photosynthesis > calvin cycle
Child terms with annotated genes: Photosynthesis > calvin cycle > ribulose-1,5-bisphosphat carboxylase/oxygenase (RuBisCo) activity > RuBisCo heterodimer (3); Photosynthesis > calvin cycle > ribulose-1,5-bisphosphat carboxylase/oxygenase (RuBisCo) activity > RuBisCo assembly (13); Photosynthesis > calvin cycle > ribulose-1,5-bisphosphat carboxylase/oxygenase (RuBisCo) activity > RuBisCo regulation (9)

Photosynthesis > calvin cycle > ribulose-1,5-bisphosphat carboxylase/oxygenase (RuBisCo) activity > RuBisCo heterodimer (3):
- lotjagi2g1v0052900
- lotjagi4g1v0302300
- rbcL (RuBisCO large subunit)

Photosynthesis > calvin cycle > ribulose-1,5-bisphosphat carboxylase/oxygenase (RuBisCo) activity > RuBisCo assembly (13):
lotjagi1g1v0384300, lotjagi2g1v0287400, lotjagi3g1v0072000, lotjagi3g1v0145800, lotjagi3g1v0450400_lc, lotjagi3g1v0488200, lotjagi4g1v0083300, lotjagi4g1v0321900, lotjagi5g1v0206900, lotjagi6g1v0018700, lotjagi6g1v0135300, lotjagi6g1v0222000, lotjagi6g1v0290200

Photosynthesis > calvin cycle > ribulose-1,5-bisphosphat carboxylase/oxygenase (RuBisCo) activity > RuBisCo regulation (9):
lotjagi1g1v0088000, lotjagi1g1v0231100, lotjagi3g1v0229600, lotjagi3g1v0480200, lotjagi3g1v0519600, lotjagi4g1v0089800, lotjagi6g1v0025400, lotjagi6g1v0063500, lotjagi6g1v0332100
